Organism: Cenchrus purpureus
Source: MapMan bin assignment (PLAZA 5.0)

Large ribosomal subunit proteome (69):
GWHGAORA001636 GWHGAORA001662 GWHGAORA001663 GWHGAORA002826 GWHGAORA002985 GWHGAORA003908 GWHGAORA003933 GWHGAORA004486 GWHGAORA007703 GWHGAORA015246 GWHGAORA016101 GWHGAORA016106 GWHGAORA016234 GWHGAORA018088 GWHGAORA020234 GWHGAORA020367 GWHGAORA020385 GWHGAORA020417 GWHGAORA024679 GWHGAORA025318 GWHGAORA026036 GWHGAORA026763 GWHGAORA027044 GWHGAORA027165 GWHGAORA027436
GWHGAORA027438 GWHGAORA027574 GWHGAORA029075 GWHGAORA029307 GWHGAORA029313 GWHGAORA030385 GWHGAORA031247 GWHGAORA031593 GWHGAORA032166 GWHGAORA032314 GWHGAORA034355 GWHGAORA035293 GWHGAORA037788 GWHGAORA038869 GWHGAORA039568 GWHGAORA044056 GWHGAORA044206 GWHGAORA044815 GWHGAORA045186 GWHGAORA046021 GWHGAORA048086 GWHGAORA048868 GWHGAORA048870 GWHGAORA048908 GWHGAORA048910
GWHGAORA050323 GWHGAORA050407 GWHGAORA050981 GWHGAORA054216 GWHGAORA054662 GWHGAORA054667 GWHGAORA054668 GWHGAORA055088 GWHGAORA055395 GWHGAORA055585 GWHGAORA056003 GWHGAORA057167 GWHGAORA057391 GWHGAORA058239 GWHGAORA058272 GWHGAORA060782 GWHGAORA060789 GWHGAORA064557 GWHGAORA065454

Small ribosomal subunit proteome (43):
GWHGAORA002207, GWHGAORA002270, GWHGAORA002987, GWHGAORA003362, GWHGAORA008620, GWHGAORA015279, GWHGAORA015650, GWHGAORA018651, GWHGAORA019328, GWHGAORA019759, GWHGAORA020352, GWHGAORA020533, GWHGAORA020838, GWHGAORA023996, GWHGAORA026570, GWHGAORA026598, GWHGAORA027332, GWHGAORA027435, GWHGAORA027437, GWHGAORA027860, GWHGAORA032080, GWHGAORA035648, GWHGAORA036368, GWHGAORA044332, GWHGAORA048869,
GWHGAORA048909, GWHGAORA050077, GWHGAORA050283, GWHGAORA051297, GWHGAORA051974, GWHGAORA054659, GWHGAORA054664, GWHGAORA054676, GWHGAORA054929, GWHGAORA055458, GWHGAORA055471, GWHGAORA055736, GWHGAORA056979, GWHGAORA058649, GWHGAORA059381, GWHGAORA061385, GWHGAORA061908, GWHGAORA063740

Proteins (18):
GWHGAORA002598, GWHGAORA002864, GWHGAORA003087, GWHGAORA003448, GWHGAORA017468, GWHGAORA020626, GWHGAORA023095, GWHGAORA024433, GWHGAORA024442, GWHGAORA037547, GWHGAORA037838, GWHGAORA038036, GWHGAORA050144, GWHGAORA050191, GWHGAORA053722, GWHGAORA053760, GWHGAORA061400, GWHGAORA061401

MapMan bin: Protein biosynthesis > organelle machinery > plastidial ribosome
Identifier: 17.7.2
Parent bin: Protein biosynthesis > organelle machinery
Child terms with annotated genes: Protein biosynthesis > organelle machinery > plastidial ribosome > large ribosomal subunit proteome (69); Protein biosynthesis > organelle machinery > plastidial ribosome > small ribosomal subunit proteome (43); Protein biosynthesis > organelle machinery > plastidial ribosome > plastidial ribosome-associated proteins (18)
